Lipoprotein biosynthesis (N-acyl transfer) in Sneathiella litorea

Class: Protein modification. Proteins placed by automatic annotation (unreviewed entries).

Member: apolipoprotein N-acyltransferase (EC 2.3.1.269). Genes: lnt (GQE98_02975, A0A6L8W5E5)
  N-terminal S-1,2-diacyl-sn-glyceryl-L-cysteinyl-[lipoprotein] + a glycerophospholipid = N-acyl-S-1,2-diacyl-sn-glyceryl-L-cysteinyl-[lipoprotein] + a 2-acyl-sn-glycero-3-phospholipid + H(+) [RHEA:48228]
